Pathway: Terpenoid backbone biosynthesis - Pseudomonas donghuensis
KEGG pathway pdw00900
Organism: Pseudomonas donghuensis (Prokaryotes > Bacteria > other Gammaproteobacteria > Pseudomonas)
Derived from the reference map by orthology, which does not show that the pathway is active here.
Class: Metabolism > Metabolism of terpenoids and polyketides

Terpenoids, also known as isoprenoids, are a large class of natural products consisting of isoprene (C5) units. There are two biosynthetic pathways, the mevalonate pathway and the non-mevalonate pathway or the MEP/DOXP pathway, for the terpenoid building blocks: isopentenyl diphosphate (IPP) and dimethylallyl diphosphate (DMAPP). The action of prenyltransferases then generates higher-order building blocks: geranyl diphosphate (GPP), farsenyl diphosphate (FPP), and geranylgeranyl diphosphate (GGPP), which are the precursors of monoterpenoids (C10), sesquiterpenoids (C15), and diterpenoids (C20), respectively. Condensation of these building blocks gives rise to the precursors of sterols (C30) and carotenoids (C40). The MEP/DOXP pathway is absent in higher animals and fungi, but in green plants the MEP/DOXP and mevalonate pathways co-exist in separate cellular compartments. The MEP/DOXP pathway, operating in the plastids, is responsible for the formation of essential oil monoterpenes and linalyl acetate, some sesquiterpenes, diterpenes, and carotenoids and phytol. The mevalonate pathway, operating in the cytosol, gives rise to triterpenes, sterols, and most sesquiterpenes.

## C5 isoprenoid biosynthesis, non-mevalonate pathway (module M00096, partly present)
Step 1: D-Glyceraldehyde 3-phosphate + Pyruvate <=> 1-Deoxy-D-xylulose 5-phosphate. Pyruvate + D-Glyceraldehyde 3-phosphate <=> 1-Deoxy-D-xylulose 5-phosphate + CO2 (R05636, EC 2.2.1.7). Catalysed by 1-deoxy-D-xylulose-5-phosphate synthase: dxs (BV82_4979).
Step 2: 1-Deoxy-D-xylulose 5-phosphate => 2-C-Methyl-D-erythritol 4-phosphate. 2-C-Methyl-D-erythritol 4-phosphate + NADP+ <=> 1-Deoxy-D-xylulose 5-phosphate + NADPH + H+ (R05688, EC 1.1.1.267). Catalysed by 1-deoxy-D-xylulose-5-phosphate reductoisomerase: BV82_0536.
Step 3: 2-C-Methyl-D-erythritol 4-phosphate => 4-(Cytidine 5'-diphospho)-2-C-methyl-D-erythritol. 2-C-Methyl-D-erythritol 4-phosphate + CTP <=> 4-(Cytidine 5'-diphospho)-2-C-methyl-D-erythritol + Diphosphate (R05633, EC 2.7.7.60). Catalysed by 2-C-methyl-D-erythritol 4-phosphate cytidylyltransferase: ispD (BV82_0552).
Step 4: 4-(Cytidine 5'-diphospho)-2-C-methyl-D-erythritol => 2-Phospho-4-(cytidine 5'-diphospho)-2-C-methyl-D-erythritol. 4-(Cytidine 5'-diphospho)-2-C-methyl-D-erythritol + ATP <=> 2-Phospho-4-(cytidine 5'-diphospho)-2-C-methyl-D-erythritol + ADP (R05634, EC 2.7.1.148). Catalysed by 4-diphosphocytidyl-2-C-methyl-D-erythritol kinase: ispE (BV82_0109).
Step 5: 2-Phospho-4-(cytidine 5'-diphospho)-2-C-methyl-D-erythritol => 2-C-Methyl-D-erythritol 2,4-cyclodiphosphate. 2-Phospho-4-(cytidine 5'-diphospho)-2-C-methyl-D-erythritol <=> 2-C-Methyl-D-erythritol 2,4-cyclodiphosphate + CMP (R05637, EC 4.6.1.12). Catalysed by 2-C-methyl-D-erythritol 2,4-cyclodiphosphate synthase: ispF (BV82_0556).
Step 6: 2-C-Methyl-D-erythritol 2,4-cyclodiphosphate => 1-Hydroxy-2-methyl-2-butenyl 4-diphosphate. 2-C-Methyl-D-erythritol 2,4-cyclodiphosphate + 2 Reduced ferredoxin <=> 1-Hydroxy-2-methyl-2-butenyl 4-diphosphate + H2O + 2 Oxidized ferredoxin (R08689, EC 1.17.7.1). Catalysed by (E)-4-hydroxy-3-methylbut-2-enyl-diphosphate synthase: ispG (BV82_0264). Alternatively: 1-Hydroxy-2-methyl-2-butenyl 4-diphosphate + H2O + Oxidized flavodoxin <=> 2-C-Methyl-D-erythritol 2,4-cyclodiphosphate + Reduced flavodoxin (R10859, EC 1.17.7.3). Catalysed by (E)-4-hydroxy-3-methylbut-2-enyl-diphosphate synthase: ispG.
Step 7: 1-Hydroxy-2-methyl-2-butenyl 4-diphosphate => Isopentenyl diphosphate. 1-Hydroxy-2-methyl-2-butenyl 4-diphosphate + 2 Reduced ferredoxin + 2 H+ <=> Isopentenyl diphosphate + 2 Oxidized ferredoxin + H2O (R05884, EC 1.17.7.4). Catalysed by 4-hydroxy-3-methylbut-2-en-1-yl diphosphate reductase: ispH (BV82_4797).
Step 8: Isopentenyl diphosphate <=> Dimethylallyl diphosphate. Reaction R01123. No gene is listed for this step.

## C10-C20 isoprenoid biosynthesis, bacteria (module M00364, partly present)
Step 1: Dimethylallyl diphosphate + Isopentenyl diphosphate => Geranyl diphosphate. Dimethylallyl diphosphate + Isopentenyl diphosphate <=> Diphosphate + Geranyl diphosphate (R01658, EC 2.5.1.1). Catalysed by geranylgeranyl diphosphate synthase, type II: ispA (BV82_4978).
Step 2: Geranyl diphosphate + Isopentenyl diphosphate => trans,trans-Farnesyl diphosphate. Geranyl diphosphate + Isopentenyl diphosphate <=> Diphosphate + trans,trans-Farnesyl diphosphate (R02003, EC 2.5.1.10). Catalysed by geranylgeranyl diphosphate synthase, type II: ispA.
Step 3: trans,trans-Farnesyl diphosphate + Isopentenyl diphosphate => Geranylgeranyl diphosphate. trans,trans-Farnesyl diphosphate + Isopentenyl diphosphate <=> Diphosphate + Geranylgeranyl diphosphate (R02061, EC 2.5.1.29). Catalysed by geranylgeranyl diphosphate synthase, type II: ispA.

## Further reactions
* Acetyl-CoA <=> Acetoacetyl-CoA. 2 Acetyl-CoA <=> CoA + Acetoacetyl-CoA (R00238, EC 2.3.1.9). Catalysed by acetyl-CoA C-acetyltransferase: BV82_2900, BV82_1125, BV82_3193, BV82_2012, BV82_4840.
* trans-Anhydromevalonate 5-phosphate => Isopentenyl phosphate. trans-Anhydromevalonate 5-phosphate <=> Isopentenyl phosphate + CO2 (R12895, EC 4.1.1.126). Catalysed by flavin prenyltransferase: ubiX (BV82_4949).
* 1-Hydroxy-2-methyl-2-butenyl 4-diphosphate => Dimethylallyl diphosphate. Dimethylallyl diphosphate + 2 Oxidized ferredoxin + H2O <=> 1-Hydroxy-2-methyl-2-butenyl 4-diphosphate + 2 Reduced ferredoxin + 2 H+ (R08210, EC 1.17.7.4). Catalysed by 4-hydroxy-3-methylbut-2-en-1-yl diphosphate reductase: ispH.
* trans,trans-Farnesyl diphosphate => di-trans,poly-cis-Undecaprenyl diphosphate. trans,trans-Farnesyl diphosphate + 8 Isopentenyl diphosphate <=> di-trans,poly-cis-Undecaprenyl diphosphate + 8 Diphosphate (R06447, EC 2.5.1.31). Catalysed by undecaprenyl diphosphate synthase: uppS (BV82_0534).
* trans,trans-Farnesyl diphosphate => all-trans-Octaprenyl diphosphate. trans,trans-Farnesyl diphosphate + 5 Isopentenyl diphosphate <=> all-trans-Octaprenyl diphosphate + 5 Diphosphate (R09248, EC 2.5.1.90). Catalysed by octaprenyl-diphosphate synthase: BV82_0081.

## Compounds on the reference map, across all species
Pyruvate; Acetyl-CoA; D-Glyceraldehyde 3-phosphate; Isopentenyl diphosphate; Dimethylallyl diphosphate; Acetoacetyl-CoA; Geranyl diphosphate; Geranylgeranyl diphosphate; (S)-3-Hydroxy-3-methylglutaryl-CoA; (R)-Mevalonate; trans,trans-Farnesyl diphosphate; (R)-5-Phosphomevalonate; (2E,6E)-Farnesol; (R)-5-Diphosphomevalonate; all-trans-Hexaprenyl diphosphate; cis-1,4-Polyisoprene; 2-trans,6-trans-Farnesal; all-trans-Nonaprenyl diphosphate; all-trans-Octaprenyl diphosphate; all-trans-Heptaprenyl diphosphate; Protein C-terminal S-farnesyl-L-cysteine; di-trans,poly-cis-Undecaprenyl diphosphate; Protein C-terminal S-farnesyl-L-cysteine methyl ester; Phytyl diphosphate; ditrans,polycis-Polyprenyl diphosphate; Polyprenol; 2-C-Methyl-D-erythritol 4-phosphate; 4-(Cytidine 5'-diphospho)-2-C-methyl-D-erythritol; 2-Phospho-4-(cytidine 5'-diphospho)-2-C-methyl-D-erythritol; 1-Deoxy-D-xylulose 5-phosphate; 2-C-Methyl-D-erythritol 2,4-cyclodiphosphate; 1-Hydroxy-2-methyl-2-butenyl 4-diphosphate; Isoprene; 2-cis,6-trans-Farnesyl diphosphate; all-trans-Decaprenyl diphosphate; trans,octacis-Decaprenyl diphosphate; Farnesylcysteine; 2-cis,6-cis-Farnesyl diphosphate; tritrans,heptacis-Undecaprenyl diphosphate; trans,polycis-Polyprenyl diphosphate; S-Farnesyl protein; trans,trans-Farnesyl phosphate; Isopentenyl phosphate; (R)-Mevalonate 3-phosphate; (R)-Mevalonate 3,5-bisphosphate; trans-Anhydromevalonate 5-phosphate

## Related pathways
* Glycolysis / Gluconeogenesis; Ubiquinone and other terpenoid-quinone biosynthesis; Cysteine and methionine metabolism; Carotenoid biosynthesis
